Glycolysis in Sphingobium chlorophenolicum L-1

Class: Carbohydrate degradation. Proteins placed by automatic annotation (unreviewed entries).

Sub-pathway: D-glyceraldehyde 3-phosphate and glycerone phosphate from D-glucose
Step 2 of 4: glucose-6-phosphate isomerase (EC 5.3.1.9). Genes: pgi (Sphch_0768, F6EZV2)
  alpha-D-glucose 6-phosphate = beta-D-fructose 6-phosphate [RHEA:11816]

Sub-pathway: D-glyceraldehyde 3-phosphate from glycerone phosphate
Step 1 of 1: triose-phosphate isomerase (EC 5.3.1.1). Genes: tpiA (Sphch_1261, F6EW71)
  D-glyceraldehyde 3-phosphate = dihydroxyacetone phosphate [RHEA:18585]

Sub-pathway: pyruvate from D-glyceraldehyde 3-phosphate
Step 2 of 5: phosphoglycerate kinase (EC 2.7.2.3). Genes: pgk (Sphch_1194, F6EVP8)
  (2R)-3-phosphoglycerate + ATP = (2R)-3-phospho-glyceroyl phosphate + ADP [RHEA:14801]
Step 3 of 5: phosphoglycerate mutase (2,3-diphosphoglycerate-dependent) (EC 5.4.2.11); phosphoglycerate mutase (2,3-diphosphoglycerate-independent) (EC 5.4.2.12). Genes: gpmA (Sphch_1133, F6EV73)
  (2R)-2-phosphoglycerate = (2R)-3-phosphoglycerate [RHEA:15901]
Step 4 of 5: phosphopyruvate hydratase (EC 4.2.1.11). Genes: eno (Sphch_0551, F6EXW4)
  (2R)-2-phosphoglycerate = phosphoenolpyruvate + H2O [RHEA:10164]
Step 5 of 5: pyruvate kinase (EC 2.7.1.40). Genes: Sphch_2867 (F6ETS5)
  pyruvate + ATP = phosphoenolpyruvate + ADP + H(+) [RHEA:18157]

Not placed at a step:
Other members. Genes: Sphch_1193 (F6EVP7)
